O-Antigen nucleotide sugar biosynthesis - Aequorivita sublithincola
KEGG pathway asl00541
Organism: Aequorivita sublithincola (Prokaryotes > Bacteria > Bacteroidota > Aequorivita)
Genes are placed on KEGG's reference pathway by orthology. The organism may not use every step.
Class: Metabolism > Glycan biosynthesis and metabolism

dTDP-L-Rha biosynthesis, Glc-1P => dTDP-L-Rha (module M00793, complete in this genome):
1. D-Glucose 1-phosphate => dTDP-glucose. dTTP + D-Glucose 1-phosphate <=> Diphosphate + dTDP-glucose (R02328, EC 2.7.7.24). Catalysed by glucose-1-phosphate thymidylyltransferase: Aeqsu_0980, Aeqsu_2925, Aeqsu_2930.
2. dTDP-glucose => dTDP-4-oxo-6-deoxy-D-glucose. dTDP-glucose <=> dTDP-4-oxo-6-deoxy-D-glucose + H2O (R06513, EC 4.2.1.46). Catalysed by dTDP-glucose 4,6-dehydratase: Aeqsu_1194, Aeqsu_2928, Aeqsu_2933.
3. dTDP-4-oxo-6-deoxy-D-glucose <=> dTDP-4-dehydro-beta-L-rhamnose (R06514, EC 5.1.3.13). Catalysed by dTDP-4-dehydrorhamnose 3,5-epimerase: Aeqsu_2927, Aeqsu_2932.
4. dTDP-4-dehydro-beta-L-rhamnose => dTDP-L-rhamnose. dTDP-L-rhamnose + NADP+ <=> dTDP-4-dehydro-beta-L-rhamnose + NADPH + H+ (R02777, EC 1.1.1.133). Catalysed by dTDP-4-dehydrorhamnose reductase: Aeqsu_2926, Aeqsu_2931.

UDP-GalNAcA biosynthesis, UDP-GlcNAc => UDP-GalNAcA (module M01036, complete in this genome):
1. UDP-N-acetyl-alpha-D-glucosamine => UDP-N-acetyl-2-amino-2-deoxy-D-glucuronate. UDP-N-acetyl-alpha-D-glucosamine + 2 NAD+ + H2O <=> UDP-N-acetyl-2-amino-2-deoxy-D-glucuronate + 2 NADH + 2 H+ (R00421, EC 1.1.1.136). Catalysed by UDP-N-acetyl-D-glucosamine/UDP-N-acetyl-D-galactosamine dehydrogenase: Aeqsu_2222.
2. UDP-N-acetyl-2-amino-2-deoxy-D-glucuronate <=> UDP-N-acetyl-D-galactosaminuronic acid (R08706, EC 5.1.3.45). Catalysed by UDP-N-acetylglucosamine/UDP-N-acetyl-alpha-D-glucosaminouronate 4-epimerase: Aeqsu_2223.
3. From the substrate of step 1: UDP-N-acetyl-alpha-D-glucosamine <=> UDP-N-acetyl-D-galactosamine (R00418, EC 5.1.3.7). Catalysed by UDP-N-acetylglucosamine/UDP-N-acetyl-alpha-D-glucosaminouronate 4-epimerase: Aeqsu_2223.
4. UDP-N-acetyl-D-galactosamine => UDP-N-acetyl-D-galactosaminuronic acid. UDP-N-acetyl-D-galactosamine + 2 NAD+ + H2O <=> UDP-N-acetyl-D-galactosaminuronic acid + 2 NADH + 2 H+ (R06894, EC 1.1.1.-). Catalysed by UDP-N-acetyl-D-glucosamine/UDP-N-acetyl-D-galactosamine dehydrogenase: Aeqsu_2222.

CMP-KDN biosynthesis, Man-6P => CMP-KDN (module M00954, complete in this genome):
1. D-Mannose 6-phosphate => 3-Deoxy-D-glycero-D-galacto-non-2-ulopyranosonate 9-phosphate. Phosphoenolpyruvate + D-Mannose 6-phosphate + H2O <=> 3-Deoxy-D-glycero-D-galacto-non-2-ulopyranosonate 9-phosphate + Orthophosphate (R11439, EC 2.5.1.132). Catalysed by 3-deoxy-D-glycero-D-galacto-nononate 9-phosphate synthase: Aeqsu_2923.
2. 3-Deoxy-D-glycero-D-galacto-non-2-ulopyranosonate 9-phosphate => 3-Deoxy-D-glycero-D-galacto-non-2-ulopyranosonate. 3-Deoxy-D-glycero-D-galacto-non-2-ulopyranosonate 9-phosphate + H2O <=> 3-Deoxy-D-glycero-D-galacto-non-2-ulopyranosonate + Orthophosphate (R11440, EC 3.1.3.103). Catalysed by 3-deoxy-D-glycero-D-galacto-nononate 9-phosphatase: Aeqsu_2922.
3. 3-Deoxy-D-glycero-D-galacto-non-2-ulopyranosonate => CMP-3-deoxy-D-glycero-D-galacto-non-2-ulopyranosonate. CTP + 3-Deoxy-D-glycero-D-galacto-non-2-ulopyranosonate <=> Diphosphate + CMP-3-deoxy-D-glycero-D-galacto-non-2-ulopyranosonate (R11441, EC 2.7.7.92). Catalysed by 3-deoxy-D-glycero-D-galacto-nononate cytidylyltransferase: Aeqsu_2924.

UDP-ManNAcA biosynthesis, UDP-GlcNAc => UDP-ManNAcA (module M01014, complete in this genome):
1. UDP-N-acetyl-alpha-D-glucosamine <=> UDP-N-acetyl-D-mannosamine (R00420, EC 5.1.3.14). Catalysed by UDP-N-acetylglucosamine 2-epimerase (non-hydrolysing): Aeqsu_1209.
2. UDP-N-acetyl-D-mannosamine => UDP-N-acetyl-D-mannosaminouronate. UDP-N-acetyl-D-mannosamine + 2 NAD+ + H2O <=> UDP-N-acetyl-D-mannosaminouronate + 2 NADH + 2 H+ (R03317, EC 1.1.1.336). Catalysed by UDP-N-acetyl-D-mannosaminuronic acid dehydrogenase: Aeqsu_1208.

CMP-KDO biosynthesis, ribulose-5P => CMP-KDO (module M00063, partly present):
1. D-Ribulose 5-phosphate <=> D-Arabinose 5-phosphate. D-Arabinose 5-phosphate <=> D-Ribulose 5-phosphate (R01530, EC 5.3.1.13). Catalysed by arabinose-5-phosphate isomerase: Aeqsu_2262.
2. D-Arabinose 5-phosphate => 3-Deoxy-D-manno-octulosonate 8-phosphate. 3-Deoxy-D-manno-octulosonate 8-phosphate + Orthophosphate <=> Phosphoenolpyruvate + D-Arabinose 5-phosphate + H2O (R03254, EC 2.5.1.55). Catalysed by 2-dehydro-3-deoxyphosphooctonate aldolase (KDO 8-P synthase): Aeqsu_2039.
3. 3-Deoxy-D-manno-octulosonate 8-phosphate => 3-Deoxy-D-manno-octulosonate. 3-Deoxy-D-manno-octulosonate 8-phosphate + H2O <=> 3-Deoxy-D-manno-octulosonate + Orthophosphate (R03350, EC 3.1.3.45). Catalysed by 3-deoxy-D-manno-octulosonate 8-phosphate phosphatase (KDO 8-P phosphatase): Aeqsu_2987.
4. 3-Deoxy-D-manno-octulosonate => CMP-3-deoxy-D-manno-octulosonate. Reaction R03351. No gene is listed for this step.

Further reactions:
- UDP-glucose => UDP-glucuronate. UDP-glucose + H2O + 2 NAD+ <=> UDP-glucuronate + 2 NADH + 2 H+ (R00286, EC 1.1.1.22). Catalysed by UDPglucose 6-dehydrogenase: Aeqsu_1195.
- UDP-2-acetamido-2-deoxy-alpha-D-ribo-hex-3-uluronate => UDP-2-acetamido-3-amino-2,3-dideoxy-alpha-D-glucuronate. UDP-2-acetamido-2-deoxy-alpha-D-ribo-hex-3-uluronate + L-Glutamate <=> UDP-2-acetamido-3-amino-2,3-dideoxy-alpha-D-glucuronate + 2-Oxoglutarate (R10141, EC 2.6.1.98). Catalysed by UDP-2-acetamido-2-deoxy-ribo-hexuluronate aminotransferase: Aeqsu_0729.
- D-Mannose 1-phosphate <=> GDP-mannose. GTP + D-Mannose 1-phosphate <=> Diphosphate + GDP-mannose (R00885, EC 2.7.7.13). Catalysed by mannose-1-phosphate guanylyltransferase: Aeqsu_1729.

Modules complete in this genome:
- dTDP-L-Rha biosynthesis, Glc-1P => dTDP-L-Rha (M00793)
- CMP-KDN biosynthesis, Man-6P => CMP-KDN (M00954)
- UDP-GalNAcA biosynthesis, UDP-GlcNAc => UDP-GalNAcA (M01036)
- UDP-ManNAcA biosynthesis, UDP-GlcNAc => UDP-ManNAcA (M01014)
